Galactose metabolism - Sandaracinus amylolyticus
KEGG pathway samy00052
Organism: Sandaracinus amylolyticus (Prokaryotes > Bacteria > Myxococcota > Sandaracinus)
Derived from the reference map by orthology, which does not show that the pathway is active here.
Class: Metabolism > Carbohydrate metabolism

[UDP-Gal biosynthesis, Gal => UDP-Gal (module M00554, complete in this genome)]
Step 1: alpha-D-Galactose => alpha-D-Galactose 1-phosphate. ATP + alpha-D-Galactose <=> ADP + alpha-D-Galactose 1-phosphate (R01092, EC 2.7.1.6). Catalysed by galactokinase: DB32_000989.
Step 2: alpha-D-Galactose 1-phosphate <=> UDP-alpha-D-galactose. UDP-glucose + alpha-D-Galactose 1-phosphate <=> D-Glucose 1-phosphate + UDP-alpha-D-galactose (R00955, EC 2.7.7.12). Catalysed by UDPglucose--hexose-1-phosphate uridylyltransferase: DB32_000789, DB32_000988.

[UDP-Galf biosynthesis, UDP-Glc => UDP-Galf (module M01004, complete in this genome)]
Step 1: UDP-glucose <=> UDP-alpha-D-galactose (R00291, EC 5.1.3.2). Catalysed by UDP-glucose 4-epimerase: DB32_003149, DB32_005686, DB32_006581, DB32_008904.
Step 2: UDP-alpha-D-galactose <=> UDP-alpha-D-galactofuranose (R00505, EC 5.4.99.9). Catalysed by UDP-galactopyranose mutase: DB32_000991, DB32_006572.

[Further reactions]
  D-Tagatose 6-phosphate <=> D-Tagatose 1,6-bisphosphate. D-Tagatose 6-phosphate + ATP <=> D-Tagatose 1,6-bisphosphate + ADP (R03236, EC 2.7.1.11). Catalysed by 6-phosphofructokinase 1: DB32_001505, DB32_004930; ATP-dependent phosphofructokinase / diphosphate-dependent phosphofructokinase: DB32_006962.
  D-Tagatose 6-phosphate <=> D-Tagatose 1,6-bisphosphate. CTP + D-Tagatose 6-phosphate <=> CDP + D-Tagatose 1,6-bisphosphate (R03237, EC 2.7.1.11). Catalysed by 6-phosphofructokinase 1: DB32_001505, DB32_004930.
  D-Tagatose 6-phosphate <=> D-Tagatose 1,6-bisphosphate. UTP + D-Tagatose 6-phosphate <=> UDP + D-Tagatose 1,6-bisphosphate (R03238, EC 2.7.1.11). Catalysed by 6-phosphofructokinase 1: DB32_001505, DB32_004930.
  D-Tagatose 6-phosphate <=> D-Tagatose 1,6-bisphosphate. ITP + D-Tagatose 6-phosphate <=> IDP + D-Tagatose 1,6-bisphosphate (R03239, EC 2.7.1.11). Catalysed by 6-phosphofructokinase 1: DB32_001505, DB32_004930.
  alpha-D-Glucose <=> alpha-D-Glucose 6-phosphate. ATP + alpha-D-Glucose <=> ADP + alpha-D-Glucose 6-phosphate (R01786, EC 2.7.1.2). Catalysed by glucokinase: DB32_004775.
  Galactan => D-Galactose. Galactan + H2O <=> D-Galactose + Galactan (R01105, EC 3.2.1.23). Catalysed by beta-galactosidase: DB32_003161.
  Sucrose => D-Glucose + D-Fructose. Sucrose + H2O <=> D-Fructose + D-Glucose (R00801, EC 3.2.1.20). Catalysed by alpha-glucosidase: DB32_007910.
  D-Glucose 1-phosphate <=> UDP-glucose. UTP + D-Glucose 1-phosphate <=> Diphosphate + UDP-glucose (R00289, EC 2.7.7.9). Catalysed by UTP--glucose-1-phosphate uridylyltransferase: DB32_003864.
  D-Glucose 1-phosphate <=> alpha-D-Glucose 6-phosphate (R00959, EC 5.4.2.2). Catalysed by phosphomannomutase / phosphoglucomutase: DB32_003848.

[Modules complete in this genome]
  UDP-Gal biosynthesis, Gal => UDP-Gal (M00554)
  UDP-Galf biosynthesis, UDP-Glc => UDP-Galf (M01004)
